CTP biosynthesis via de novo pathway in Bacillus methanolicus PB1

Class: Pyrimidine metabolism. Proteins placed by automatic annotation (unreviewed entries).

Sub-pathway: UDP from UMP (UMPK route)
Step 1 of 1: UMP kinase (EC 2.7.4.22). Genes: pyrH (PB1_00960, I3E4Q0)
  UMP + ATP = UDP + ADP [RHEA:24400]

Sub-pathway: CTP from UDP
Step 2 of 2: CTP synthase (glutamine hydrolyzing) (EC 6.3.4.2). Genes: pyrG (PB1_07972, I3E1B1)
  UTP + L-glutamine + ATP + H2O = CTP + L-glutamate + ADP + phosphate + 2 H(+) [RHEA:26426]
  L-glutamine + H2O = L-glutamate + NH4(+) [RHEA:15889]
  UTP + NH4(+) + ATP = CTP + ADP + phosphate + 2 H(+) [RHEA:16597]
